Organism: Brassica napus. Proteins placed by automatic annotation (unreviewed entries).

Member: molybdopterin synthase (EC 2.8.1.12). Genes: BnaC04g03060D (GSBRNA2T00002260001, A0A078FZU6), BnaA04g25410D (GSBRNA2T00045141001, A0A078GV83)
  2 [molybdopterin-synthase sulfur-carrier protein]-C-terminal-Gly-aminoethanethioate + cyclic pyranopterin phosphate + H2O = molybdopterin + 2 [molybdopterin-synthase sulfur-carrier protein]-C-terminal Gly-Gly + 2 H(+) [RHEA:26333]
Member: molybdopterin-synthase adenylyltransferase (EC 2.7.7.80); molybdopterin synthase sulfurtransferase (EC 2.8.1.11). Genes: BnaA10g09380D (GSBRNA2T00095394001, A0A078FVW3), BnaA02g09250D (GSBRNA2T00013020001, A0A078G2P5), BnaC09g31780D (GSBRNA2T00009701001, A0A078G4L7)
  [molybdopterin-synthase sulfur-carrier protein]-C-terminal Gly-Gly + ATP + H(+) = [molybdopterin-synthase sulfur-carrier protein]-C-terminal Gly-Gly-AMP + diphosphate [RHEA:43616]
  [molybdopterin-synthase sulfur-carrier protein]-C-terminal Gly-Gly-AMP + S-sulfanyl-L-cysteinyl-[cysteine desulfurase] + AH2 = [molybdopterin-synthase sulfur-carrier protein]-C-terminal-Gly-aminoethanethioate + L-cysteinyl-[cysteine desulfurase] + A + AMP + 2 H(+) [RHEA:48612]
Member: cyclic pyranopterin monophosphate synthase (EC 4.6.1.17). Genes: BnaCnng08640D (GSBRNA2T00065058001, A0A078HME5)
  (8S)-3',8-cyclo-7,8-dihydroguanosine 5'-triphosphate = cyclic pyranopterin phosphate + diphosphate [RHEA:49580]

Pathway: molybdopterin biosynthesis (cofactor biosynthesis) in Brassica napus.
